Organism: Peptoanaerobacter stomatis. Proteins placed by automatic annotation (unreviewed entries).

Member: galactokinase (EC 2.7.1.6). Genes: galK (HMPREF1143_1346, J5US24)
  alpha-D-galactose + ATP = alpha-D-galactose 1-phosphate + ADP + H(+) [RHEA:13553]
Member: UDP-glucose--hexose-1-phosphate uridylyltransferase (EC 2.7.7.12). Genes: galT (HMPREF1143_1347, J5WVE3)
  alpha-D-galactose 1-phosphate + UDP-alpha-D-glucose = alpha-D-glucose 1-phosphate + UDP-alpha-D-galactose [RHEA:13989]
Member: UDP-glucose 4-epimerase (EC 5.1.3.2). Genes: galE (HMPREF1143_1348, J6HI22)
  UDP-alpha-D-glucose = UDP-alpha-D-galactose [RHEA:22168]

Pathway: galactose metabolism (carbohydrate metabolism) in Peptoanaerobacter stomatis.
